Organism: Amborella trichopoda. PlantSEED functional roles with their genes and reactions; genes were assigned by protein similarity to curated Arabidopsis enzymes.

NAD-dependent malic enzyme (EC 1.1.1.38)
  genes: evm_27.model.AmTr_v1.0_scaffold00002.109, evm_27.model.AmTr_v1.0_scaffold00009.344
  NAD + L-Malate <=> NADH + CO2 + Pyruvate
Dihydrolipoamide acetyltransferase component of pyruvate dehydrogenase complex (EC 2.3.1.12)
  genes: evm_27.model.AmTr_v1.0_scaffold00040.296, evm_27.model.AmTr_v1.0_scaffold00170.18, evm_27.model.AmTr_v1.0_scaffold00002.65, evm_27.model.AmTr_v1.0_scaffold00180.31
  NAD + CoA + Pyruvate <=> NADH + CO2 + Acetyl-CoA
Dihydrolipoamide dehydrogenase of pyruvate dehydrogenase complex (EC 1.8.1.4)
  genes: evm_27.model.AmTr_v1.0_scaffold00003.16
  NAD + CoA + Pyruvate <=> NADH + CO2 + Acetyl-CoA
Pyruvate dehydrogenase E1 component alpha subunit (EC 1.2.4.1)
  genes: evm_27.model.AmTr_v1.0_scaffold00090.92, evm_27.model.AmTr_v1.0_scaffold00066.265, evm_27.model.AmTr_v1.0_scaffold00100.30
  NAD + CoA + Pyruvate <=> NADH + CO2 + Acetyl-CoA
Pyruvate dehydrogenase E1 component beta subunit (EC 1.2.4.1)
  genes: evm_27.model.AmTr_v1.0_scaffold00016.152, evm_27.model.AmTr_v1.0_scaffold00092.156
  NAD + CoA + Pyruvate <=> NADH + CO2 + Acetyl-CoA
Citrate synthase (si) (EC 2.3.3.1)
  genes: evm_27.model.AmTr_v1.0_scaffold00162.24, evm_27.model.AmTr_v1.0_scaffold00025.359, evm_27.model.AmTr_v1.0_scaffold00131.19, evm_27.model.AmTr_v1.0_scaffold00025.54
  CoA + H+ + Citrate <=> H2O + Acetyl-CoA + Oxaloacetate
Malate dehydrogenase (EC 1.1.1.37)
  genes: evm_27.model.AmTr_v1.0_scaffold00021.87, evm_27.model.AmTr_v1.0_scaffold00033.38, evm_27.model.AmTr_v1.0_scaffold00025.323, evm_27.model.AmTr_v1.0_scaffold00010.472, evm_27.model.AmTr_v1.0_scaffold00106.119
  NAD + L-Malate <=> NADH + Oxaloacetate + H+
Succinyl-CoA ligase [ADP-forming] alpha chain (EC 6.2.1.5)
  genes: evm_27.model.AmTr_v1.0_scaffold00029.46
  ATP + CoA + Succinate <=> ADP + Phosphate + Succinyl-CoA
Succinyl-CoA ligase [ADP-forming] beta chain (EC 6.2.1.5)
  genes: evm_27.model.AmTr_v1.0_scaffold00067.98
  ATP + CoA + Succinate <=> ADP + Phosphate + Succinyl-CoA
2-oxoglutarate dehydrogenase E1 component (EC 1.2.4.2)
  genes: evm_27.model.AmTr_v1.0_scaffold00168.19
  NAD + CoA + 2-Oxoglutarate <=> NADH + CO2 + Succinyl-CoA
Dihydrolipoamide dehydrogenase of 2-oxoglutarate dehydrogenase (EC 1.8.1.4)
  genes: evm_27.model.AmTr_v1.0_scaffold00064.49, evm_27.model.AmTr_v1.0_scaffold00014.114
  NAD + CoA + 2-Oxoglutarate <=> NADH + CO2 + Succinyl-CoA
Dihydrolipoamide succinyltransferase component (E2) of 2-oxoglutarate dehydrogenase complex (EC 2.3.1.61)
  genes: evm_27.model.AmTr_v1.0_scaffold00165.2
  NAD + CoA + 2-Oxoglutarate <=> NADH + CO2 + Succinyl-CoA
Malate synthase (EC 2.3.3.9)
  genes: evm_27.model.AmTr_v1.0_scaffold00049.86
  CoA + H+ + L-Malate <=> H2O + Acetyl-CoA + Glyoxalate
Isocitrate lyase (EC 4.1.3.1), group II (plants and fungi)
  genes: evm_27.model.AmTr_v1.0_scaffold00004.242, evm_27.model.AmTr_v1.0_scaffold00004.237, evm_27.model.AmTr_v1.0_scaffold00004.241
  D-threo-Isocitric acid <=> Succinate + Glyoxalate
Fumarate hydratase class II (EC 4.2.1.2)
  genes: evm_27.model.AmTr_v1.0_scaffold00045.123
  L-Malate <=> H2O + Fumarate
Aconitate hydratase (EC 4.2.1.3)
  genes: evm_27.model.AmTr_v1.0_scaffold00001.143, evm_27.model.AmTr_v1.0_scaffold00115.1
  D-threo-Isocitric acid <=> H2O + cis-Aconitate
  Citrate <=> H2O + cis-Aconitate
Succinate dehydrogenase (ubiquinone) flavoprotein subunit SDH1/SDHA (EC 1.3.5.1)
  genes: evm_27.model.AmTr_v1.0_scaffold00059.34
  Succinate + Ubiquinone-8 => Fumarate + Ubiquinol-8
Succinate dehydrogenase (ubiquinone) iron-sulfur subunit SDH2/SDHB (EC 1.3.5.1)
  genes: evm_27.model.AmTr_v1.0_scaffold00049.183, evm_27.model.AmTr_v1.0_scaffold00010.144
  Succinate + Ubiquinone-8 => Fumarate + Ubiquinol-8
Succinate dehydrogenase (ubiquinone) plant-specific subunit SDH5
  genes: evm_27.model.AmTr_v1.0_scaffold00049.188
  Succinate + Ubiquinone-8 => Fumarate + Ubiquinol-8
Succinate dehydrogenase (ubiquinone) plant-specific subunit SDH6
  genes: evm_27.model.AmTr_v1.0_scaffold00071.214
  Succinate + Ubiquinone-8 => Fumarate + Ubiquinol-8
Succinate dehydrogenase (ubiquinone) plant-specific subunit SDH7
  genes: evm_27.model.AmTr_v1.0_scaffold00088.103
  Succinate + Ubiquinone-8 => Fumarate + Ubiquinol-8
Pyruvate decarboxylase (EC 4.1.1.1)
  genes: evm_27.model.AmTr_v1.0_scaffold00003.153, evm_27.model.AmTr_v1.0_scaffold00016.82, evm_27.model.AmTr_v1.0_scaffold00062.143, evm_27.model.AmTr_v1.0_scaffold00065.165, evm_27.model.AmTr_v1.0_scaffold00007.142, evm_27.model.AmTr_v1.0_scaffold00065.166
  Pyruvate + H+ => CO2 + Acetaldehyde
Acetolactate synthase large subunit (EC 2.2.1.6)
  genes: evm_27.model.AmTr_v1.0_scaffold00013.13, evm_27.model.AmTr_v1.0_scaffold00062.195
  2 Pyruvate + H+ => CO2 + (S)-2-Acetolactate
  Pyruvate + H+ + 2-Oxobutyrate => CO2 + 2-Aceto-2-hydroxybutanoate
Acetolactate synthase small subunit (EC 2.2.1.6)
  genes: evm_27.model.AmTr_v1.0_scaffold00066.141
  2 Pyruvate + H+ => CO2 + (S)-2-Acetolactate
  Pyruvate + H+ + 2-Oxobutyrate => CO2 + 2-Aceto-2-hydroxybutanoate

PlantSEED subsystem: TCA cycle.
Class: Central Carbon
MetaCyc pathways covered: glyoxylate cycle; TCA cycle II (plants and fungi)